Cell division > meiotic recombination > meiotic double strand break processing > regulatory protein (PHS1) of RAD50 nuclear import
Zea mays, MapMan bin assignment (MapMan store resource 537)

Identifier: 13.3.3.2
Parent bin: Cell division > meiotic recombination > meiotic double strand break processing

Genes assigned to this bin (1):
- PHS1 (Protein POOR HOMOLOGOUS SYNAPSIS 1)
